One subsystem of EMBL GEMs Enterococcus aquimarinus DSM 17690, a genome-scale metabolic model of Enterococcus aquimarinus DSM 17690: 10 reactions and 6 genes.
The model file names no subsystems; reactions are grouped by the subsystem or pathway that their identifiers have in BiGG, VMH, KEGG or MetaCyc, so a group may be only a fragment of its pathway.

1. Dihydrofolate reductase
   7,8-Dihydrofolate + NADP+ <=> NADPH + Folate  (cytosol)
   Genes: WP_071875118.1

2. Formate-tetrahydrofolate ligase, EC 6.3.4.3
   ATP + Formate + 5,6,7,8-Tetrahydrofolate => 10-Formyltetrahydrofolate + ADP + Phosphate  (cytosol)
   Genes: WP_071874114.1 or WP_071874986.1

3. Methenyltetrahydrofolate cyclohydrolase, EC 3.5.4.9
   H2O + 5,10-Methenyltetrahydrofolate <=> 10-Formyltetrahydrofolate + H+  (cytosol)
   Genes: WP_071874114.1 or WP_071874986.1

4. Glycolaldehyde dehydrogenase, EC 1.2.1.21
   Glycolaldehyde + H2O + NAD+ => Glycolate + 2 H+ + NADH  (cytosol)

5. Methylenetetrahydrofolate dehydrogenase (NADP), EC 1.5.1.5
   5,10-Methylenetetrahydrofolate + NADP+ <=> 5,10-Methenyltetrahydrofolate + NADPH  (cytosol)
   Genes: WP_071874986.1

6. Tetrahydrofolate aminomethyltransferase, EC 2.1.2.10
   H2O + 5,10-Methenyltetrahydrofolate => 5-Formyltetrahydrofolate + H+  (cytosol)
   Genes: WP_071875391.1

7. 5 formethyltetrahydrofolate cyclo ligase, EC 6.3.3.2
   5-Formyltetrahydrofolate + ATP => ADP + 5,10-Methenyltetrahydrofolate + Phosphate  (cytosol)
   Genes: WP_071873868.1

8. 5,10-methylenetetrahydrofolate reductase (NADH), EC 1.5.1.20
   2 H+ + 5,10-Methylenetetrahydrofolate + NADH => 5-Methyltetrahydrofolate + NAD+  (cytosol)
   Genes: WP_071874365.1

9. 5,10-methylenetetrahydrofolate reductase (NADH), EC 1.5.1.20
   H+ + 5,10-Methylenetetrahydrofolate + NADH => 5-Methyltetrahydrofolate + NAD+  (cytosol)
   Genes: WP_071874365.1

10. 5 10 methylenetetrahydrofolatereductase  NADPH, EC 1.5.1.20
   2 H+ + 5,10-Methylenetetrahydrofolate + NADPH => 5-Methyltetrahydrofolate + NADP+  (cytosol)
   Genes: WP_071874365.1

Subsystem: Folate Metabolism